L-isoleucine biosynthesis in Occultella aeris

Class: Amino-acid biosynthesis. Proteins placed by automatic annotation (unreviewed entries).

Sub-pathway: 2-oxobutanoate from L-threonine
Step 1 of 1: threonine ammonia-lyase (EC 4.3.1.19). Genes: ilvA (HALOF300_03110, A0A7M4DLU3)
  L-threonine = 2-oxobutanoate + NH4(+) [RHEA:22108]

Sub-pathway: 2-oxobutanoate from pyruvate
Step 1 of 3: (R)-citramalate synthase (EC 2.3.3.21). Genes: leuA_1 (HALOF300_03689, A0A7M4DNF9)
  pyruvate + acetyl-CoA + H2O = (3R)-citramalate + CoA + H(+) [RHEA:19045]

Sub-pathway: L-isoleucine from 2-oxobutanoate
Step 1 of 4: acetolactate synthase (EC 2.2.1.6). Genes: ilvH (HALOF300_03701, A0A7M4DNH1), ilvB1 (HALOF300_03702, A0A7M4DNH2)
  2 pyruvate + H(+) = (2S)-2-acetolactate + CO2 [RHEA:25249]
Step 2 of 4: ketol-acid reductoisomerase (NADP(+)) (EC 1.1.1.86); ketol-acid reductoisomerase [NAD(P)(+)] (EC 1.1.1.383). Genes: ilvC (HALOF300_03700, A0A7M4DNH0)
  (2R)-2,3-dihydroxy-3-methylbutanoate + NADP(+) = (2S)-2-acetolactate + NADPH + H(+) [RHEA:22068]
  (2R,3R)-2,3-dihydroxy-3-methylpentanoate + NADP(+) = (S)-2-ethyl-2-hydroxy-3-oxobutanoate + NADPH + H(+) [RHEA:13493]
Step 3 of 4: dihydroxy-acid dehydratase (EC 4.2.1.9). Genes: ilvD (HALOF300_03704, A0A7M4DNH4)
  (2R,3R)-2,3-dihydroxy-3-methylpentanoate = (S)-3-methyl-2-oxopentanoate + H2O [RHEA:27694]
  (2R)-2,3-dihydroxy-3-methylbutanoate = 3-methyl-2-oxobutanoate + H2O [RHEA:24809]
Step 4 of 4: branched-chain-amino-acid transaminase (EC 2.6.1.42). Genes: ilvE (HALOF300_03695, A0A7M4DNG5)
  L-valine + 2-oxoglutarate = 3-methyl-2-oxobutanoate + L-glutamate [RHEA:24813]
  L-leucine + 2-oxoglutarate = 4-methyl-2-oxopentanoate + L-glutamate [RHEA:18321]
  L-isoleucine + 2-oxoglutarate = (S)-3-methyl-2-oxopentanoate + L-glutamate [RHEA:24801]
